Organism: Mycolicibacterium holsaticum. Proteins placed by automatic annotation (unreviewed entries).

Sub-pathway: 5-phospho-alpha-D-ribose 1-diphosphate from D-ribose 5-phosphate (route I)
Step 1 of 1: ribose-phosphate diphosphokinase (EC 2.7.6.1). Genes: prs (BHQ17_16620, A0A1E3RPH6)
  D-ribose 5-phosphate + ATP = 5-phospho-alpha-D-ribose 1-diphosphate + AMP + H(+) [RHEA:15609]

Pathway: 5-phospho-alpha-D-ribose 1-diphosphate biosynthesis (metabolic intermediate biosynthesis) in Mycolicibacterium holsaticum.
